EMBL GEMs Azotobacter chroococcum NCIMB 8003: Phosphate and sulfur
Organism: Azotobacter chroococcum NCIMB 8003
5 reactions and 1 gene.
The model file names no subsystems; reactions are grouped by the subsystem or pathway that their identifiers have in BiGG, VMH, KEGG or MetaCyc, so a group may be only a fragment of its pathway.

1. FMN dependent monooxygenase  ethanesulfonate
   O2 + Ethanesulfonate + Flavin mononucleotide reduced -> Acetaldehyde + FMN + H+ + H2O + Sulfite  (cytosol)
   Genes: WP_039803576.1

2. FmnRD dependent monooxygenase  methanesulfonate
   Methanesulfonate + O2 + Flavin mononucleotide reduced -> Formaldehyde + FMN + H+ + H2O + Sulfite  (cytosol)
   Genes: WP_039803576.1

3. FMN dependent monooxygenase  butanesulfonate
   O2 + Butanesulfonate + Flavin mononucleotide reduced -> Butanal + FMN + H+ + H2O + Sulfite  (cytosol)
   Genes: WP_039803576.1

4. FMN dependent monooxygenase  sulfoacetate
   O2 + Flavin mononucleotide reduced + Sulfoacetate -> FMN + Glyoxylate + H+ + H2O + Sulfite  (cytosol)
   Genes: WP_039803576.1

5. FMN dependent monooxygenase  isethionate
   O2 + Flavin mononucleotide reduced + Isethionate -> FMN + Glycolaldehyde + H+ + H2O + Sulfite  (cytosol)
   Genes: WP_039803576.1